L-histidine biosynthesis in Hydrogenophaga pseudoflava

Class: Amino-acid biosynthesis. Proteins placed by automatic annotation (unreviewed entries).

Sub-pathway: L-histidine from 5-phospho-alpha-D-ribose 1-diphosphate
Step 1 of 9: ATP phosphoribosyltransferase (EC 2.4.2.17). Genes: hisG (HPF_19705, A0A4P6X167)
  1-(5-phospho-beta-D-ribosyl)-ATP + diphosphate = 5-phospho-alpha-D-ribose 1-diphosphate + ATP [RHEA:18473]
Step 2 of 9: phosphoribosyl-ATP diphosphatase (EC 3.6.1.31). Genes: hisE (HPF_19665, A0A4P6X405)
  1-(5-phospho-beta-D-ribosyl)-ATP + H2O = 1-(5-phospho-beta-D-ribosyl)-5'-AMP + diphosphate + H(+) [RHEA:22828]
Step 3 of 9: phosphoribosyl-AMP cyclohydrolase (EC 3.5.4.19); phosphoribosyl-ATP diphosphatase (EC 3.6.1.31). Genes: hisI (HPF_19670, A0A4P6X1G9)
  1-(5-phospho-beta-D-ribosyl)-5'-AMP + H2O = 1-(5-phospho-beta-D-ribosyl)-5-[(5-phospho-beta-D-ribosylamino)methylideneamino]imidazole-4-carboxamide [RHEA:20049]
  1-(5-phospho-beta-D-ribosyl)-ATP + H2O = 1-(5-phospho-beta-D-ribosyl)-5'-AMP + diphosphate + H(+) [RHEA:22828]
Step 4 of 9: 1-(5-phosphoribosyl)-5-[(5-phosphoribosylamino)methylideneamino]imidazole-4-carboxamide isomerase (EC 5.3.1.16). Genes: hisA (HPF_19680, A0A4P6X085)
  1-(5-phospho-beta-D-ribosyl)-5-[(5-phospho-beta-D-ribosylamino)methylideneamino]imidazole-4-carboxamide = 5-[(5-phospho-1-deoxy-D-ribulos-1-ylimino)methylamino]-1-(5-phospho-beta-D-ribosyl)imidazole-4-carboxamide [RHEA:15469]
Step 5 of 9: imidazole glycerol-phosphate synthase (EC 4.3.2.10). Genes: hisF (HPF_19675, A0A4P6X7Z0)
  5-[(5-phospho-1-deoxy-D-ribulos-1-ylimino)methylamino]-1-(5-phospho-beta-D-ribosyl)imidazole-4-carboxamide + L-glutamine = D-erythro-1-(imidazol-4-yl)glycerol 3-phosphate + 5-amino-1-(5-phospho-beta-D-ribosyl)imidazole-4-carboxamide + L-glutamate + H(+) [RHEA:24793]
Step 5 of 9: imidazole glycerol-phosphate synthase (EC 4.3.2.10); glutaminase (EC 3.5.1.2). Genes: hisH1 (HPF_19685, A0A4V1AC19)
  5-[(5-phospho-1-deoxy-D-ribulos-1-ylimino)methylamino]-1-(5-phospho-beta-D-ribosyl)imidazole-4-carboxamide + L-glutamine = D-erythro-1-(imidazol-4-yl)glycerol 3-phosphate + 5-amino-1-(5-phospho-beta-D-ribosyl)imidazole-4-carboxamide + L-glutamate + H(+) [RHEA:24793]
  L-glutamine + H2O = L-glutamate + NH4(+) [RHEA:15889]
Step 6 of 9: imidazoleglycerol-phosphate dehydratase (EC 4.2.1.19). Genes: hisB (HPF_19690, A0A4P6X875)
  D-erythro-1-(imidazol-4-yl)glycerol 3-phosphate = 3-(imidazol-4-yl)-2-oxopropyl phosphate + H2O [RHEA:11040]
Step 7 of 9: histidinol-phosphate transaminase (EC 2.6.1.9). Genes: hisC1 (HPF_04535, A0A4P6WXS9), hisC2 (HPF_19695, A0A4P6X4W2)
  L-histidinol phosphate + 2-oxoglutarate = 3-(imidazol-4-yl)-2-oxopropyl phosphate + L-glutamate [RHEA:23744]
Step 9 of 9: histidinol dehydrogenase (EC 1.1.1.23). Genes: hisD (HPF_19700, A0A4P6X5H9)
  L-histidinol + 2 NAD(+) + H2O = L-histidine + 2 NADH + 3 H(+) [RHEA:20641]

Not placed at a step:
Other members. Genes: hisZ (HPF_10680, A0A4P6WW27)
